# Caprolactam degradation - Mycolicibacter heraklionensis
KEGG pathway mher00930
Organism: Mycolicibacter heraklionensis (Prokaryotes > Bacteria > Actinomycetota > Mycolicibacter)
The steps and any description are KEGG's general ones. This genome's genes are matched to them by orthology.
Class: Metabolism > Xenobiotics biodegradation and metabolism

Reactions:
  Cyclohexanone => epsilon-Caprolactone. Cyclohexanone + Oxygen + NADPH + H+ <=> epsilon-Caprolactone + NADP+ + H2O (R02231, EC 1.14.13.22). Catalysed by cyclohexanone monooxygenase: K3U94_00730, K3U94_10720, K3U94_19925.
  epsilon-Caprolactone => 6-Hydroxyhexanoic acid. epsilon-Caprolactone + H2O <=> 6-Hydroxyhexanoic acid (R03751, EC 3.1.1.83). Catalysed by epsilon-lactone hydrolase: K3U94_09880, K3U94_04960, K3U94_08840.
  Adipyl-CoA => 5-Carboxy-2-pentenoyl-CoA. Adipyl-CoA + FAD <=> 5-Carboxy-2-pentenoyl-CoA + FADH2 (R06943, EC 1.3.99.-). Catalysed by acyl-CoA dehydrogenase: K3U94_10820.
  5-Carboxy-2-pentenoyl-CoA => (3S)-3-Hydroxyadipyl-CoA. 5-Carboxy-2-pentenoyl-CoA + H2O <=> (3S)-3-Hydroxyadipyl-CoA (R06942, EC 4.2.1.17). Catalysed by enoyl-CoA hydratase: K3U94_05700, K3U94_07765, K3U94_12610, K3U94_15845; 3-hydroxyacyl-CoA dehydrogenase / enoyl-CoA hydratase / 3-hydroxybutyryl-CoA epimerase: K3U94_04235.
  (3S)-3-Hydroxyadipyl-CoA => 3-Oxoadipyl-CoA. (3S)-3-Hydroxyadipyl-CoA + NAD+ <=> 3-Oxoadipyl-CoA + NADH + H+ (R06941, EC 1.1.1.35). Catalysed by 3-hydroxyacyl-CoA dehydrogenase / enoyl-CoA hydratase / 3-hydroxybutyryl-CoA epimerase: K3U94_04235.
  Cyclohexane => Cyclohexanol. Cyclohexane + Oxygen + NADH + H+ <=> Cyclohexanol + NAD+ + H2O (R06945, EC 1.14.15.3). Catalysed by alkane 1-monooxygenase: K3U94_21885, K3U94_16975.
